Maackiain biosynthesis

Organism: Cajanus cajan
Source: Plant Reactome R-CCA-1119395

Inferred computationally, by protein orthology, from the curated rice pathway; names of forms and residue numbers follow that pathway's proteins.

Parent pathway: Secondary metabolism

Steps:

Reaction 1: 2'-hydroxypseudobaptigenin+NADPH->(-)-sophorol+NADP+
Inputs: 2'-hydroxypseudobaptigenin + NADPH
Outputs: (-)-sophorol + NADP+
Takes place in: cytosol
Enzyme or catalyst: Homologues of isoflavone reductase homolog IRL (LOC_OS01G01650.1), 2'-hydroxyisoflavone reductase activity (EC 1.3.1.45)
Where:
  Homologues of isoflavone reductase homolog IRL (LOC_OS01G01650.1) = any of C.cajan_12707, C.cajan_12709, C.cajan_12708, C.cajan_07684, C.cajan_12004, C.cajan_12706, C.cajan_18657, C.cajan_12704, C.cajan_12705

Participating genes (9): C.cajan_07684, C.cajan_12004, C.cajan_12704, C.cajan_12705, C.cajan_12706, C.cajan_12707, C.cajan_12708, C.cajan_12709, C.cajan_18657